Pathway: Styrene degradation - Aequoribacter fuscus
KEGG pathway afus00643
Organism: Aequoribacter fuscus (Prokaryotes > Bacteria > other Gammaproteobacteria > Aequoribacter)
Derived from the reference map by orthology, which does not show that the pathway is active here.
Class: Metabolism > Xenobiotics biodegradation and metabolism

Reactions:
Acrylic acid => Propenoyl-CoA. Acetyl-CoA + Acrylic acid <=> Acetate + Propenoyl-CoA (R05509, EC 2.8.3.12). Catalysed by glutaconate CoA-transferase, subunit B: EYZ66_12935.
Acrylamide => Acrylic acid. Acrylic acid + Ammonia <=> Acrylamide + H2O (R05551, EC 3.5.1.4). Catalysed by amidase: EYZ66_00430, EYZ66_11310.
3-Vinylcatechol => 2-Hydroxy-6-oxoocta-2,4,7-trienoate. 3-Vinylcatechol + Oxygen <=> 2-Hydroxy-6-oxoocta-2,4,7-trienoate (R05404, EC 1.13.11.2). Catalysed by catechol 2,3-dioxygenase: EYZ66_02615.
2-Hydroxy-6-oxoocta-2,4,7-trienoate => Acrylic acid + 2-Hydroxy-2,4-pentadienoate. 2-Hydroxy-6-oxoocta-2,4,7-trienoate + H2O <=> 2-Hydroxy-2,4-pentadienoate + Acrylic acid (R05362, EC 3.7.1.9). Catalysed by 2-hydroxymuconate-semialdehyde hydrolase: EYZ66_02710.
2-Phenylacetamide => Phenylacetic acid. 2-Phenylacetamide + H2O <=> Phenylacetic acid + Ammonia (R02540, EC 3.5.1.4). Catalysed by amidase: EYZ66_00430, EYZ66_11310.
